Organism: Alterirhizorhabdus solaris. Proteins placed by automatic annotation (unreviewed entries).

Sub-pathway: L-glutamate and succinate from L-arginine
Step 2 of 5: N-succinylarginine dihydrolase (EC 3.5.3.23). Genes: astB (FOY91_17825, A0A558QVB0)
  N(2)-succinyl-L-arginine + 2 H2O + 2 H(+) = N(2)-succinyl-L-ornithine + 2 NH4(+) + CO2 [RHEA:19533]

Pathway: L-arginine degradation via AST pathway (amino-acid degradation) in Alterirhizorhabdus solaris.
